Organism: Selenobaculum gbiensis ICN-92133, genome GCF_030273445.1 (Negativicutes); 10 of 16 orthologous groups of one pathway present.

- RsmA, 16S rRNA A1518 and A1519 N6-dimethyltransferase RsmA/KsgA/DIM1 (COG0030; EC 2.1.1.182): P3F81_RS00965 (WP_147667209.1, 281 aa)
- RsmB, 16S rRNA C967 or C1407 C5-methylase, RsmB/RsmF family (COG0144; EC 2.1.1.176): P3F81_RS06425 (WP_147668767.1, 443 aa)
- RsmD, 16S rRNA G966 N2-methylase RsmD (COG0742; EC 2.1.1.171): P3F81_RS06660 (WP_147668871.1, 184 aa)
- RsmE, 16S rRNA U1498 N3-methylase RsmE (COG1385; EC 2.1.1.193): P3F81_RS07535 (WP_147669909.1, 248 aa)
- RsmG, 16S rRNA G527 N7-methylase RsmG (COG0357; EC 2.1.1.170): P3F81_RS12825 (WP_147669394.1, 238 aa)
- RmsH, 16S rRNA C1402 N4-methylase RsmH (COG0275; EC 2.1.1.199): P3F81_RS05015 (WP_147670780.1, 310 aa)
- RsmI, 16S rRNA C1402 (ribose-2'-O) methylase RsmI (COG0313; EC 2.1.1.198): P3F81_RS00930 (WP_147667222.1, 278 aa)
- RimM, 16S rRNA maturation factor RimM (COG0806): P3F81_RS06530 (WP_147668806.1, 164 aa)
- RsuA, 16S rRNA U516 or 23S rRNA U2605 pseudouridylate synthase RsuA (COG1187; EC 5.4.99.19): P3F81_RS06790 (WP_147668945.1, 241 aa)
- YbeY, 16S rRNA maturation RNase YbeY (COG0319): P3F81_RS07640 (WP_147669888.1, 155 aa)
Not found in this genome: RsmC (COG2813), IMP4 (COG2136), Nop10 (COG2260), Tsr3 (COG2042), GAR1 (COG3277), RlmE (COG0293)

Pathway or system: 16S rRNA modification.
